AGORA2 Porphyromonas endodontalis ATCC 35406: Transport, periplasmatic (part 2 of 2)
Organism: Porphyromonas endodontalis ATCC 35406
279 reactions.
Reactions are grouped by the subsystem they have in other AGORA2 strains.

reaction | equation | compartment | EC | gene rule | PMID
Transport of Glycylleucine by the Apical Pept1 Amino Acid Transporters, periplasmatic | Glycylleucine [periplasm] + H+ [periplasm] => Glycylleucine [cytoplasm] + H+ [cytoplasm] | several | - | - | -
Glycyl-L-methionine diffusion extracellular to periplasm | Glycyl-L-methionine [extracellular] <=> Glycyl-L-methionine [periplasm] | several | - | - | -
Glycyl-L-methionine transport via ABC system, periplasmatic | ATP [cytoplasm] + Glycyl-L-methionine [periplasm] + H2O [cytoplasm] => ADP [cytoplasm] + Glycyl-L-methionine [cytoplasm] + H+ [cytoplasm] + phosphate [cytoplasm] | several | - | - | -
Glycylphenylalanine diffusion extracellular to periplasm | Glycylphenylalanine [extracellular] <=> Glycylphenylalanine [periplasm] | several | - | - | -
Glycyl-L-phenylalanine transport via ABC system, periplasmatic | ATP [cytoplasm] + Glycylphenylalanine [periplasm] + H2O [cytoplasm] => ADP [cytoplasm] + Glycylphenylalanine [cytoplasm] + H+ [cytoplasm] + phosphate [cytoplasm] | several | - | - | -
Glycylproline diffusion extracellular to periplasm | Glycylproline [extracellular] <=> Glycylproline [periplasm] | several | - | - | -
Glycyl-L-proline transport via ABC system, periplasmatic | ATP [cytoplasm] + Glycylproline [periplasm] + H2O [cytoplasm] => ADP [cytoplasm] + Glycylproline [cytoplasm] + H+ [cytoplasm] + phosphate [cytoplasm] | several | - | - | -
Glycyl-L-tyrosine diffusion extracellular to periplasm | Glycyl-L-tyrosine [extracellular] <=> Glycyl-L-tyrosine [periplasm] | several | - | - | -
Glycyl-L-tyrosine transport via ABC system, periplasmatic | ATP [cytoplasm] + Glycyl-L-tyrosine [periplasm] + H2O [cytoplasm] => ADP [cytoplasm] + Glycyl-L-tyrosine [cytoplasm] + H+ [cytoplasm] + phosphate [cytoplasm] | several | - | - | -
Glycine diffusion extracellular to periplasm | Glycine [extracellular] <=> Glycine [periplasm] | several | - | - | -
Guanosine diffusion extracellular to periplasm | Guanosine [extracellular] <=> Guanosine [periplasm] | several | - | - | -
Guanosine Transport in via Proton Symport Reversible, periplasmatic | Guanosine [periplasm] + H+ [periplasm] <=> Guanosine [cytoplasm] + H+ [cytoplasm] | several | - | - | -
Guanine diffusion extracellular to periplasm | Guanine [extracellular] <=> Guanine [periplasm] | several | - | - | -
guanine transport in via proton symport, periplasmatic | Guanine [periplasm] + H+ [periplasm] => Guanine [cytoplasm] + H+ [cytoplasm] | several | - | - | -
Water diffusion extracellular to periplasm | H2O [extracellular] <=> H2O [periplasm] | several | - | - | -
H2O Transport via Diffusion, periplasmatic | H2O [periplasm] <=> H2O [cytoplasm] | several | - | - | -
Hydrogen sulfide diffusion extracellular to periplasm | Hydrogen sulfide [extracellular] <=> Hydrogen sulfide [periplasm] | several | - | - | -
h2s transport (diffusion), periplasmatic | Hydrogen sulfide [periplasm] <=> Hydrogen sulfide [cytoplasm] | several | - | - | -
Mercury (Hg+2) ABC transporter, periplasmatic | ATP [cytoplasm] + H2O [cytoplasm] + Hg2+ [cytoplasm] => ADP [cytoplasm] + H+ [cytoplasm] + Hg2+ [periplasm] + phosphate [cytoplasm] | several | - | - | -
Hg2+ diffusion extracellular to periplasm | Hg2+ [extracellular] <=> Hg2+ [periplasm] | several | - | - | -
L-histidine diffusion extracellular to periplasm | L-histidine [extracellular] <=> L-histidine [periplasm] | several | - | - | -
L-histidine reversible transport via proton symport, periplasmatic | H+ [periplasm] + L-histidine [periplasm] <=> H+ [cytoplasm] + L-histidine [cytoplasm] | several | - | - | -
Hypoxanthine diffusion extracellular to periplasm | Hypoxanthine [extracellular] <=> Hypoxanthine [periplasm] | several | - | - | -
Hypoxanthine transport irreversible, periplasmatic | Hypoxanthine [periplasm] => Hypoxanthine [cytoplasm] | several | - | - | -
proton diffusion extracellular to periplasm | H+ [extracellular] <=> H+ [periplasm] | several | - | - | -
L-isoleucine diffusion extracellular to periplasm | L-isoleucine [extracellular] <=> L-isoleucine [periplasm] | several | - | - | -
L-isoleucine reversible transport via proton symport, periplasmatic | H+ [periplasm] + L-isoleucine [periplasm] <=> H+ [cytoplasm] + L-isoleucine [cytoplasm] | several | - | - | -
Indole diffusion extracellular to periplasm | Indole [extracellular] <=> Indole [periplasm] | several | - | - | -
Indole transport via proton symport, reversible, periplasmatic | H+ [periplasm] + Indole [periplasm] <=> H+ [cytoplasm] + Indole [cytoplasm] | several | - | - | -
Inosine diffusion extracellular to periplasm | Inosine [extracellular] <=> Inosine [periplasm] | several | - | - | -
Inosine Transport in via Proton Symport, Reversible, periplasmatic | H+ [periplasm] + Inosine [periplasm] <=> H+ [cytoplasm] + Inosine [cytoplasm] | several | - | - | -
Isobutyrate, 2-Methylpropanoate diffusion extracellular to periplasm | Isobutyrate, 2-Methylpropanoate [extracellular] <=> Isobutyrate, 2-Methylpropanoate [periplasm] | several | - | - | -
Isobutyrate transport via proton symport, periplasmatic | H+ [periplasm] + Isobutyrate, 2-Methylpropanoate [periplasm] <=> H+ [cytoplasm] + Isobutyrate, 2-Methylpropanoate [cytoplasm] | several | - | - | -
Isocaproate diffusion extracellular to periplasm | Isocaproate [extracellular] <=> Isocaproate [periplasm] | several | - | - | -
Isocaproate transport via proton symport, periplasmatic | H+ [periplasm] + Isocaproate [periplasm] <=> H+ [cytoplasm] + Isocaproate [cytoplasm] | several | - | - | -
Isovalerate, 3-Methylbutanoate diffusion extracellular to periplasm | Isovalerate, 3-Methylbutanoate [extracellular] <=> Isovalerate, 3-Methylbutanoate [periplasm] | several | - | - | -
Isovalerate transport via proton symport, periplasmatic | H+ [periplasm] + Isovalerate, 3-Methylbutanoate [periplasm] <=> H+ [cytoplasm] + Isovalerate, 3-Methylbutanoate [cytoplasm] | several | - | - | -
L-lactate diffusion extracellular to periplasm | L-lactate [extracellular] <=> L-lactate [periplasm] | several | - | - | -
L-lactate reversible transport via proton symport irreversible, periplasmatic | H+ [periplasm] + L-lactate [periplasm] => H+ [cytoplasm] + L-lactate [cytoplasm] | several | - | - | -
L-leucine diffusion extracellular to periplasm | L-leucine [extracellular] <=> L-leucine [periplasm] | several | - | - | -
L-leucine reversible transport via proton symport, periplasmatic | H+ [periplasm] + L-leucine [periplasm] <=> H+ [cytoplasm] + L-leucine [cytoplasm] | several | - | - | -
L-lysine diffusion extracellular to periplasm | L-lysine [extracellular] <=> L-lysine [periplasm] | several | - | - | -
L-lysine reversible transport via proton symport, periplasmatic | H+ [periplasm] + L-lysine [periplasm] <=> H+ [cytoplasm] + L-lysine [cytoplasm] | several | - | - | -
Maltose diffusion extracellular to periplasm | Maltose [extracellular] <=> Maltose [periplasm] | several | - | - | -
maltose transport via ABC system, periplasmatic | ATP [cytoplasm] + H2O [cytoplasm] + Maltose [periplasm] => ADP [cytoplasm] + H+ [cytoplasm] + Maltose [cytoplasm] + phosphate [cytoplasm] | several | 3.6.3.19 | - | -
methanol diffusion extracellular to periplasm | methanol [extracellular] <=> methanol [periplasm] | several | - | - | -
Methanol Diffusion, periplasmatic | methanol [periplasm] <=> methanol [cytoplasm] | several | - | - | -
L-methionyl-L-alanine diffusion extracellular to periplasm | L-methionyl-L-alanine [extracellular] <=> L-methionyl-L-alanine [periplasm] | several | - | - | -
L-methionyl-L-alanine transport via ABC system, periplasmatic | ATP [cytoplasm] + H2O [cytoplasm] + L-methionyl-L-alanine [periplasm] => ADP [cytoplasm] + H+ [cytoplasm] + L-methionyl-L-alanine [cytoplasm] + phosphate [cytoplasm] | several | - | - | -
L-methionine diffusion extracellular to periplasm | L-methionine [extracellular] <=> L-methionine [periplasm] | several | - | - | -
L-methionine transport via ABC system, periplasmatic | ATP [cytoplasm] + H2O [cytoplasm] + L-methionine [periplasm] => ADP [cytoplasm] + H+ [cytoplasm] + L-methionine [cytoplasm] + phosphate [cytoplasm] | several | - | - | -
magnesium diffusion extracellular to periplasm | magnesium [extracellular] <=> magnesium [periplasm] | several | - | - | -
magnesium transport via ABC system, periplasmatic | ATP [cytoplasm] + H2O [cytoplasm] + magnesium [periplasm] => ADP [cytoplasm] + H+ [cytoplasm] + magnesium [cytoplasm] + phosphate [cytoplasm] | several | - | - | -
Menaquinone Secretion/ Uptake (Menaquinone 8), periplasmatic | Menaquinone 8 [cytoplasm] <=> Menaquinone 8 [periplasm] | several | - | - | -
Menaquinone 8 diffusion extracellular to periplasm | Menaquinone 8 [extracellular] <=> Menaquinone 8 [periplasm] | several | - | - | -
Mn2+ diffusion extracellular to periplasm | Mn2+ [extracellular] <=> Mn2+ [periplasm] | several | - | - | -
manganese transport in via proton symport, periplasmatic | H+ [periplasm] + Mn2+ [periplasm] => H+ [cytoplasm] + Mn2+ [cytoplasm] | several | - | - | -
Sodium diffusion extracellular to periplasm | Sodium [extracellular] <=> Sodium [periplasm] | several | - | - | -
Nicotinic acid transport by proton symport reversible, periplasmatic | H+ [cytoplasm] + Nicotinate [cytoplasm] <=> H+ [periplasm] + Nicotinate [periplasm] | several | - | - | -
Nicotinate diffusion extracellular to periplasm | Nicotinate [extracellular] <=> Nicotinate [periplasm] | several | - | - | -
Sodium Proton Antiporter (H:Na Is 1:1), periplasmatic | H+ [periplasm] + Sodium [cytoplasm] <=> H+ [cytoplasm] + Sodium [periplasm] | several | - | - | -
Nicotinamide transport by proton symport reversible, periplasmatic | H+ [cytoplasm] + Nicotinamide [cytoplasm] <=> H+ [periplasm] + Nicotinamide [periplasm] | several | - | - | -
Nicotinamide diffusion extracellular to periplasm | Nicotinamide [extracellular] <=> Nicotinamide [periplasm] | several | - | - | -
Nitrosochloramphenicol diffusion extracellular to periplasm | Nitrosochloramphenicol [extracellular] <=> Nitrosochloramphenicol [periplasm] | several | - | - | -
Nitrosochloramphenicol transport, reversible, hypothetical reaction, periplasmatic | Nitrosochloramphenicol [periplasm] <=> Nitrosochloramphenicol [cytoplasm] | several | - | - | -
Transport of Ammonium ion, periplasmatic | Ammonium [periplasm] <=> Ammonium [cytoplasm] | several | - | - | -
Ammonium diffusion extracellular to periplasm | Ammonium [extracellular] <=> Ammonium [periplasm] | several | - | - | -
Nitrate diffusion extracellular to periplasm | Nitrate [extracellular] <=> Nitrate [periplasm] | several | - | - | -
Nitrazepam, Benzalin, Neozepam diffusion extracellular to periplasm | Nitrazepam, Benzalin, Neozepam [extracellular] <=> Nitrazepam, Benzalin, Neozepam [periplasm] | several | - | - | -
Nitrazepam transport, reversible, hypothetical reaction, periplasmatic | Nitrazepam, Benzalin, Neozepam [periplasm] <=> Nitrazepam, Benzalin, Neozepam [cytoplasm] | several | - | - | -
O2 diffusion extracellular to periplasm | O2 [extracellular] <=> O2 [periplasm] | several | - | - | -
O2 Transport (Diffusion), periplasmatic | O2 [periplasm] <=> O2 [cytoplasm] | several | - | - | -
Ornithine diffusion extracellular to periplasm | Ornithine [extracellular] <=> Ornithine [periplasm] | several | - | - | -
orntithine reversible transport in via proton symport, periplasmatic | H+ [periplasm] + Ornithine [periplasm] <=> H+ [cytoplasm] + Ornithine [cytoplasm] | several | - | - | -
Orotate Transporter, periplasmatic | H+ [periplasm] + Orotate [periplasm] => H+ [cytoplasm] + Orotate [cytoplasm] | several | - | - | -
Lead diffusion extracellular to periplasm | Lead [extracellular] <=> Lead [periplasm] | several | - | - | -
Lead (Pb+2) ABC transporter, periplasmatic | ATP [cytoplasm] + H2O [cytoplasm] + Lead [cytoplasm] => ADP [cytoplasm] + H+ [cytoplasm] + Lead [periplasm] + phosphate [cytoplasm] | several | - | - | -
p-Cresol diffusion extracellular to periplasm | p-Cresol [extracellular] <=> p-Cresol [periplasm] | several | - | - | -
p-cresol transport via proton symport, periplasmatic | H+ [periplasm] + p-Cresol [periplasm] <=> H+ [cytoplasm] + p-Cresol [cytoplasm] | several | - | - | -
Protoheme diffusion extracellular to periplasm | Protoheme [extracellular] <=> Protoheme [periplasm] | several | - | - | -
Heme transport via ABC system, periplasmatic | ATP [cytoplasm] + H2O [cytoplasm] + Protoheme [periplasm] => ADP [cytoplasm] + H+ [cytoplasm] + Protoheme [cytoplasm] + phosphate [cytoplasm] | several | - | - | -
L-phenylalanine diffusion extracellular to periplasm | L-phenylalanine [extracellular] <=> L-phenylalanine [periplasm] | several | - | - | -
L-phenylalanine reversible transport via proton symport, periplasmatic | H+ [periplasm] + L-phenylalanine [periplasm] <=> H+ [cytoplasm] + L-phenylalanine [cytoplasm] | several | - | - | -
Pimelate diffusion extracellular to periplasm | Pimelate [extracellular] <=> Pimelate [periplasm] | several | - | - | -
pimelate transport via diffusion, reversible, periplasmatic | Pimelate [periplasm] <=> Pimelate [cytoplasm] | several | - | - | -
PIt7ir, periplasmatic | 3 Sodium [periplasm] + phosphate [periplasm] => 3 Sodium [cytoplasm] + phosphate [cytoplasm] | several | - | - | -
hydrogenphosphate diffusion extracellular to periplasm | phosphate [extracellular] <=> phosphate [periplasm] | several | - | - | -
(R)-Pantothenate diffusion extracellular to periplasm | (R)-Pantothenate [extracellular] <=> (R)-Pantothenate [periplasm] | several | - | - | -
Pantothenate transport via ECF transporter, periplasmatic | ATP [cytoplasm] + H2O [cytoplasm] + (R)-Pantothenate [periplasm] => ADP [cytoplasm] + H+ [cytoplasm] + phosphate [cytoplasm] + (R)-Pantothenate [cytoplasm] | several | - | - | -
Propionate transport via proton symport reversible, periplasmatic | H+ [cytoplasm] + Propionate [cytoplasm] <=> H+ [periplasm] + Propionate [periplasm] | several | - | - | -
propionate diffusion extracellular to periplasm | Propionate [extracellular] <=> Propionate [periplasm] | several | - | - | -
L-proline diffusion extracellular to periplasm | L-proline [extracellular] <=> L-proline [periplasm] | several | - | - | -
L-Proline Reversible Transport via Proton Symport, periplasmatic | H+ [periplasm] + L-proline [periplasm] <=> H+ [cytoplasm] + L-proline [cytoplasm] | several | - | - | -
Putrescine diffusion extracellular to periplasm | Putrescine [extracellular] <=> Putrescine [periplasm] | several | - | - | -
putrescine transport in via proton symport, periplasmatic | H+ [periplasm] + Putrescine [periplasm] => H+ [cytoplasm] + Putrescine [cytoplasm] | several | - | - | -
Pyridoxamine diffusion extracellular to periplasm | Pyridoxamine [extracellular] <=> Pyridoxamine [periplasm] | several | - | - | -
Pyridoxamine transport via ECF transporter, periplasmatic | ATP [cytoplasm] + H2O [cytoplasm] + Pyridoxamine [periplasm] => ADP [cytoplasm] + H+ [cytoplasm] + phosphate [cytoplasm] + Pyridoxamine [cytoplasm] | several | - | - | -
Pyridoxine diffusion extracellular to periplasm | Pyridoxine [extracellular] <=> Pyridoxine [periplasm] | several | - | - | -
Pyridoxine transport via ECF transporter, periplasmatic | ATP [cytoplasm] + H2O [cytoplasm] + Pyridoxine [periplasm] => ADP [cytoplasm] + H+ [cytoplasm] + phosphate [cytoplasm] + Pyridoxine [cytoplasm] | several | - | - | -
Pyridoxal diffusion extracellular to periplasm | Pyridoxal [extracellular] <=> Pyridoxal [periplasm] | several | - | - | -
Pyridoxal transport via ECF transporter, periplasmatic | ATP [cytoplasm] + H2O [cytoplasm] + Pyridoxal [periplasm] => ADP [cytoplasm] + H+ [cytoplasm] + phosphate [cytoplasm] + Pyridoxal [cytoplasm] | several | - | - | -
pyruvate diffusion extracellular to periplasm | Pyruvate [extracellular] <=> Pyruvate [periplasm] | several | - | - | -
Transport of Pyruvate Reversible via Proton Symport, periplasmatic | H+ [periplasm] + Pyruvate [periplasm] <=> H+ [cytoplasm] + Pyruvate [cytoplasm] | several | - | - | -
Ubiquinone-8 uptake via ABC transporter, periplasmatic | ATP [cytoplasm] + H2O [cytoplasm] + Ubiquinone-8 [periplasm] => ADP [cytoplasm] + H+ [cytoplasm] + phosphate [cytoplasm] + Ubiquinone-8 [cytoplasm] | several | - | - | -
Ubiquinone-8 diffusion extracellular to periplasm | Ubiquinone-8 [extracellular] <=> Ubiquinone-8 [periplasm] | several | - | - | -
beta-glucuronidase reaction product export R406, periplasmatic | R406 [cytoplasm] => R406 [periplasm] | several | - | - | -
R406 diffusion extracellular to periplasm | R406 [extracellular] <=> R406 [periplasm] | several | - | - | -
R788 (Fostamatinib) diffusion extracellular to periplasm | R788 (Fostamatinib) [extracellular] <=> R788 (Fostamatinib) [periplasm] | several | - | - | -
R788 (Fostamatinib) transport in via proton symport, periplasmatic | H+ [periplasm] + R788 (Fostamatinib) [periplasm] => H+ [cytoplasm] + R788 (Fostamatinib) [cytoplasm] | several | - | - | -
Riboflavin diffusion extracellular to periplasm | Riboflavin [extracellular] <=> Riboflavin [periplasm] | several | - | - | -
riboflavin transport in via proton symport reversible, periplasmatic | H+ [periplasm] + Riboflavin [periplasm] <=> H+ [cytoplasm] + Riboflavin [cytoplasm] | several | - | - | -
L-serine diffusion extracellular to periplasm | L-serine [extracellular] <=> L-serine [periplasm] | several | - | - | -
L-serine reversible transport via proton symport, periplasmatic | H+ [periplasm] + L-serine [periplasm] <=> H+ [cytoplasm] + L-serine [cytoplasm] | several | - | - | -
Siroheme diffusion extracellular to periplasm | Siroheme [extracellular] <=> Siroheme [periplasm] | several | - | - | -
Siroheme transport via ABC system, periplasmatic | ATP [cytoplasm] + H2O [cytoplasm] + Siroheme [periplasm] => ADP [cytoplasm] + H+ [cytoplasm] + phosphate [cytoplasm] + Siroheme [cytoplasm] | several | - | - | -
sulfate diffusion extracellular to periplasm | sulfate [extracellular] <=> sulfate [periplasm] | several | - | - | -
sulfate transport in via proton symport, periplasmatic | H+ [periplasm] + sulfate [periplasm] <=> H+ [cytoplasm] + sulfate [cytoplasm] | several | - | - | -
Spermidine diffusion extracellular to periplasm | Spermidine [extracellular] <=> Spermidine [periplasm] | several | - | - | -
spermidine transport via ABC system, periplasmatic | ATP [cytoplasm] + H2O [cytoplasm] + Spermidine [periplasm] => ADP [cytoplasm] + H+ [cytoplasm] + phosphate [cytoplasm] + Spermidine [cytoplasm] | several | 3.6.3.31 | - | -
Sorivudine diffusion extracellular to periplasm | Sorivudine [extracellular] <=> Sorivudine [periplasm] | several | - | - | -
Sorivudine transport in via proton symport, periplasmatic | H+ [periplasm] + Sorivudine [periplasm] => H+ [cytoplasm] + Sorivudine [cytoplasm] | several | - | - | -
Succinate diffusion extracellular to periplasm | Succinate [extracellular] <=> Succinate [periplasm] | several | - | - | -
succinate transport via proton symport, periplasmatic | H+ [periplasm] + Succinate [periplasm] <=> H+ [cytoplasm] + Succinate [cytoplasm] | several | - | - | -
Thiamin diffusion extracellular to periplasm | Thiamin [extracellular] <=> Thiamin [periplasm] | several | - | - | -
L-threonine diffusion extracellular to periplasm | L-threonine [extracellular] <=> L-threonine [periplasm] | several | - | - | -
L-threonine reversible transport via proton symport, periplasmatic | H+ [periplasm] + L-threonine [periplasm] <=> H+ [cytoplasm] + L-threonine [cytoplasm] | several | - | - | -
Thymidine diffusion extracellular to periplasm | Thymidine [extracellular] <=> Thymidine [periplasm] | several | - | - | -
Thymidine Transport in via Proton Symport Reversible, periplasmatic | H+ [periplasm] + Thymidine [periplasm] <=> H+ [cytoplasm] + Thymidine [cytoplasm] | several | - | - | -
L-tryptophan diffusion extracellular to periplasm | L-tryptophan [extracellular] <=> L-tryptophan [periplasm] | several | - | - | -
L-tryptophan reversible transport via proton symport, periplasmatic | H+ [periplasm] + L-tryptophan [periplasm] <=> H+ [cytoplasm] + L-tryptophan [cytoplasm] | several | - | - | -
tetradecanoate (n-C14:0) diffusion extracellular to periplasm | tetradecanoate (n-C14:0) [extracellular] <=> tetradecanoate (n-C14:0) [periplasm] | several | - | - | -
Tetradecanoate (Transport), periplasmatic | tetradecanoate (n-C14:0) [periplasm] <=> tetradecanoate (n-C14:0) [cytoplasm] | several | - | - | -
L-tyrosine diffusion extracellular to periplasm | L-tyrosine [extracellular] <=> L-tyrosine [periplasm] | several | - | - | -
L-tyrosine reversible transport via proton symport, periplasmatic | H+ [periplasm] + L-tyrosine [periplasm] <=> H+ [cytoplasm] + L-tyrosine [cytoplasm] | several | - | - | -
uracil diffusion extracellular to periplasm | uracil [extracellular] <=> uracil [periplasm] | several | - | - | -
uracil transport in via proton symport, periplasmatic | H+ [periplasm] + uracil [periplasm] => H+ [cytoplasm] + uracil [cytoplasm] | several | - | - | -
Uridine diffusion extracellular to periplasm | Uridine [extracellular] <=> Uridine [periplasm] | several | - | - | -
Uridine Transport in via Proton Symport Reversible, periplasmatic | H+ [periplasm] + Uridine [periplasm] <=> H+ [cytoplasm] + Uridine [cytoplasm] | several | - | - | -
L-valine diffusion extracellular to periplasm | L-valine [extracellular] <=> L-valine [periplasm] | several | - | - | -
L-valine reversible transport via proton symport, periplasmatic | H+ [periplasm] + L-valine [periplasm] <=> H+ [cytoplasm] + L-valine [cytoplasm] | several | - | - | -
Xanthine diffusion extracellular to periplasm | Xanthine [extracellular] <=> Xanthine [periplasm] | several | - | - | -
xanthine transport in via proton symport, periplasmatic | H+ [periplasm] + Xanthine [periplasm] => H+ [cytoplasm] + Xanthine [cytoplasm] | several | - | - | -
Diffusion, periplasmatic | Pyridoxal 5-phosphate [periplasm] <=> Pyridoxal 5-phosphate [cytoplasm] | several | - | - | -